lipoate salvage I

Organism: Lactococcus lactis 1064-C11
Source: Lactococcus_lactis_1064_C11_PGDB PathoLogic 1.0 (computationally predicted pathway/genome database)

Identifier: PWY0-522
Pathway class: Lipoate Biosynthesis and Salvage
Evidence: computational

Reaction steps:
1. H+ + (R)-lipoate + ATP => [(R)-lipoyl]adenylate + diphosphate (EC 2.7.7.63; RXN-8654)
   part of the overall reaction [glycine cleavage system lipoyl-carrier protein]-L-lysine + ATP + (R)-lipoate => AMP + diphosphate + a [glycine-cleavage complex H protein] N6-[(R)-lipoyl]-L-lysine + H+
   enzyme: Lipoate-protein ligase LplJ, encoded by lplJ (PPHIGDPK_01282)
2. [(R)-lipoyl]adenylate + a [lipoyl-carrier protein]-L-lysine => a [lipoyl-carrier protein]-N6-[(R)-lipoyl]-L-lysine + AMP + 2 H+ (EC 2.7.7.63; RXN-8655)
   part of the overall reaction a [lipoyl-carrier protein]-L-lysine + (R)-lipoate + ATP => a [lipoyl-carrier protein]-N6-[(R)-lipoyl]-L-lysine + AMP + diphosphate + H+
   enzyme: Lipoate-protein ligase LplJ, encoded by lplJ (PPHIGDPK_01282)

Genes (1): lplJ
